A KEGG organism pathway
Organism: Enterobacter sichuanensis (Prokaryotes > Bacteria > Enterobacteria > Enterobacter)
Projected from a reference pathway through KEGG orthologs, so not all of it need apply to this organism.

[Reaction sequence 1]
(1) Phosphoenolpyruvate + D-Erythrose 4-phosphate => 2-Dehydro-3-deoxy-D-arabino-heptonate 7-phosphate. Phosphoenolpyruvate + D-Erythrose 4-phosphate + H2O <=> 2-Dehydro-3-deoxy-D-arabino-heptonate 7-phosphate + Orthophosphate (R01826, EC 2.5.1.54). Catalysed by 3-deoxy-7-phosphoheptulonate synthase: C1N69_06530, C1N69_09425, C1N69_17225.
(2) 2-Dehydro-3-deoxy-D-arabino-heptonate 7-phosphate => 3-Dehydroquinate. 2-Dehydro-3-deoxy-D-arabino-heptonate 7-phosphate <=> 3-Dehydroquinate + Orthophosphate (R03083, EC 4.2.3.4). Catalysed by 3-dehydroquinate synthase: C1N69_21330.
(3) 3-Dehydroquinate <=> 3-Dehydroshikimate. 3-Dehydroquinate <=> 3-Dehydroshikimate + H2O (R03084, EC 4.2.1.10). Catalysed by 3-dehydroquinate dehydratase II: aroQ (C1N69_20705).
(4) 3-Dehydroshikimate <=> Shikimate. Shikimate + NADP+ <=> 3-Dehydroshikimate + NADPH + H+ (R02413, EC 1.1.1.25). Catalysed by shikimate dehydrogenase: C1N69_20855.
(5) Shikimate => Shikimate 3-phosphate. ATP + Shikimate <=> ADP + Shikimate 3-phosphate (R02412, EC 2.7.1.71). Catalysed by shikimate kinase: C1N69_21335, C1N69_04700.
(6) Shikimate 3-phosphate <=> 5-O-(1-Carboxyvinyl)-3-phosphoshikimate. Phosphoenolpyruvate + Shikimate 3-phosphate <=> Orthophosphate + 5-O-(1-Carboxyvinyl)-3-phosphoshikimate (R03460, EC 2.5.1.19). Catalysed by 3-phosphoshikimate 1-carboxyvinyltransferase: aroA (C1N69_07495).
(7) 5-O-(1-Carboxyvinyl)-3-phosphoshikimate => Chorismate. 5-O-(1-Carboxyvinyl)-3-phosphoshikimate <=> Chorismate + Orthophosphate (R01714, EC 4.2.3.5). Catalysed by chorismate synthase: C1N69_16090.

[Reaction sequence 2]
(1) Chorismate => Anthranilate. Chorismate + Ammonia <=> Anthranilate + Pyruvate + H2O (R00985, EC 4.1.3.27). Catalysed by anthranilate synthase component I: C1N69_12565; anthranilate synthase/phosphoribosyltransferase: C1N69_12570. Alternatively: Chorismate + L-Glutamine <=> Anthranilate + Pyruvate + L-Glutamate (R00986, EC 4.1.3.27). Catalysed by anthranilate synthase component I: C1N69_12565; anthranilate synthase/phosphoribosyltransferase: C1N69_12570.
(2) Anthranilate <=> N-(5-Phospho-D-ribosyl)anthranilate. N-(5-Phospho-D-ribosyl)anthranilate + Diphosphate <=> Anthranilate + 5-Phospho-alpha-D-ribose 1-diphosphate (R01073, EC 2.4.2.18). Catalysed by anthranilate synthase/phosphoribosyltransferase: C1N69_12570.
(3) N-(5-Phospho-D-ribosyl)anthranilate <=> 1-(2-Carboxyphenylamino)-1-deoxy-D-ribulose 5-phosphate (R03509, EC 5.3.1.24). Catalysed by indole-3-glycerol phosphate synthase / phosphoribosylanthranilate isomerase: C1N69_12575.
(4) 1-(2-Carboxyphenylamino)-1-deoxy-D-ribulose 5-phosphate <=> Indoleglycerol phosphate. 1-(2-Carboxyphenylamino)-1-deoxy-D-ribulose 5-phosphate <=> Indoleglycerol phosphate + CO2 + H2O (R03508, EC 4.1.1.48). Catalysed by indole-3-glycerol phosphate synthase / phosphoribosylanthranilate isomerase: C1N69_12575.
(5) Indoleglycerol phosphate <=> L-Tryptophan. L-Serine + Indoleglycerol phosphate <=> L-Tryptophan + D-Glyceraldehyde 3-phosphate + H2O (R02722, EC 4.2.1.20). Catalysed by tryptophan synthase alpha chain: C1N69_12585; tryptophan synthase beta chain: trpB (C1N69_12580).

[Reaction sequence 3]
(1) Chorismate <=> Prephenate (R01715, EC 5.4.99.5). Catalysed by chorismate mutase: C1N69_14665; chorismate mutase / prephenate dehydratase: pheA (C1N69_17210); chorismate mutase / prephenate dehydrogenase: tyrA (C1N69_17220).
(2) Prephenate => Phenylpyruvate. Prephenate <=> Phenylpyruvate + H2O + CO2 (R01373, EC 4.2.1.51). Catalysed by chorismate mutase / prephenate dehydratase: pheA.
(3) Phenylpyruvate <=> L-Phenylalanine. L-Phenylalanine + 2-Oxoglutarate <=> Phenylpyruvate + L-Glutamate (R00694, EC 2.6.1.1, 2.6.1.57, 2.6.1.9). Catalysed by aspartate aminotransferase: C1N69_07595; histidinol-phosphate aminotransferase: C1N69_14840; aromatic-amino-acid transaminase: C1N69_01550.

[Reaction sequence 4]
(1) Chorismate <=> Prephenate. Reaction R01715 (C1N69_14665, pheA, tyrA), as in step 1 of reaction sequence 3.
(2) Prephenate <=> 3-(4-Hydroxyphenyl)pyruvate. Prephenate + NAD+ <=> 3-(4-Hydroxyphenyl)pyruvate + CO2 + NADH + H+ (R01728, EC 1.3.1.12). Catalysed by chorismate mutase / prephenate dehydrogenase: tyrA.
(3) 3-(4-Hydroxyphenyl)pyruvate <=> L-Tyrosine. L-Tyrosine + 2-Oxoglutarate <=> 3-(4-Hydroxyphenyl)pyruvate + L-Glutamate (R00734, EC 2.6.1.1, 2.6.1.57, 2.6.1.9). Catalysed by aspartate aminotransferase: C1N69_07595; histidinol-phosphate aminotransferase: C1N69_14840; aromatic-amino-acid transaminase: C1N69_01550.

[Further reactions]
  Prephenate => L-Arogenate. Oxaloacetate + L-Arogenate <=> L-Aspartate + Prephenate (R01731, EC 2.6.1.57). Catalysed by aromatic-amino-acid transaminase: C1N69_01550.
  L-Arogenate => L-Phenylalanine. L-Arogenate <=> L-Phenylalanine + H2O + CO2 (R00691, EC 4.2.1.51). Catalysed by chorismate mutase / prephenate dehydratase: pheA.
  Shikimate <=> 3-Dehydroshikimate. Shikimate + PQQ <=> 3-Dehydroshikimate + PQQH2 (R02415, EC 1.1.5.8). Catalysed by quinate dehydrogenase (quinone): C1N69_10890.
  Indoleglycerol phosphate <=> Indole. Indoleglycerol phosphate <=> Indole + D-Glyceraldehyde 3-phosphate (R02340, EC 4.2.1.20). Catalysed by tryptophan synthase alpha chain: C1N69_12585; tryptophan synthase beta chain: trpB.
  Indole => L-Tryptophan. L-Serine + Indole <=> L-Tryptophan + H2O (R00674, EC 4.2.1.20). Catalysed by tryptophan synthase alpha chain: C1N69_12585; tryptophan synthase beta chain: trpB.
  Quinate <=> 3-Dehydroquinate. Quinate + PQQ <=> PQQH2 + 3-Dehydroquinate (R01873, EC 1.1.5.8). Catalysed by quinate dehydrogenase (quinone): C1N69_10890.

The pathway described above: Phenylalanine, tyrosine and tryptophan biosynthesis - Enterobacter sichuanensis
KEGG pathway esh00400
Class: Metabolism > Amino acid metabolism

[Modules complete in this genome]
  Shikimate pathway, phosphoenolpyruvate + erythrose-4P => chorismate (M00022)
  Tryptophan biosynthesis, chorismate => tryptophan (M00023)
  Phenylalanine biosynthesis, chorismate => phenylpyruvate => phenylalanine (M00024)
  Tyrosine biosynthesis, chorismate => HPP => tyrosine (M00025)
